Organism: Sphaerotilus sulfidivorans D-507, genome GCF_008329925.1 (Betaproteobacteria); 4 of 4 orthologous groups of one pathway present.

- SerA, Phosphoglycerate dehydrogenase (COG0111; EC 1.1.1.95): EWH46_RS02060 (WP_149502443.1, 338 aa), EWH46_RS08670 (WP_149503557.1, 337 aa), EWH46_RS16320 (WP_149504796.1, 302 aa)
- SerC, Phosphoserine aminotransferase (COG1932; EC 2.6.1.52): EWH46_RS03565 (WP_149502694.1, 368 aa)
- SerB, Phosphoserine phosphatase (COG0560; EC 3.1.3.3): EWH46_RS03030 (WP_149502603.1, 227 aa), EWH46_RS20080 (WP_180692823.1, 242 aa)
- GlyA, Glycine/serine hydroxymethyltransferase (COG0112; EC 2.1.2.1): EWH46_RS06450 (WP_149503185.1, 417 aa), EWH46_RS19385 (WP_149505636.1, 426 aa)

Pathway or system: Serine biosynthesis.
